TRNA-queuosine biosynthesis in Oceanibaculum indicum P24

Class: tRNA modification. Proteins placed by automatic annotation (unreviewed entries).

Member: preQ1 synthase (EC 1.7.1.13). Genes: queF (P24_08219, K2K0N7)
  7-aminomethyl-7-carbaguanine + 2 NADP(+) = 7-cyano-7-carbaguanine + 2 NADPH + 3 H(+) [RHEA:13409]
Member: tRNA-guanosine(34) preQ1 transglycosylase (EC 2.4.2.29). Genes: tgt (P24_08214, K2JLW4)
  7-aminomethyl-7-carbaguanine + guanosine(34) in tRNA = 7-aminomethyl-7-carbaguanosine(34) in tRNA + guanine [RHEA:24104]
Member: S-adenosylmethionine:tRNA ribosyltransferase-isomerase (EC 2.4.99.17). Genes: queA (P24_08209, K2JP56)
  7-aminomethyl-7-carbaguanosine(34) in tRNA + S-adenosyl-L-methionine = epoxyqueuosine(34) in tRNA + adenine + L-methionine + 2 H(+) [RHEA:32155]
Member: epoxyqueuosine reductase (EC 1.17.99.6). Genes: queG (P24_08224, K2KG56)
  epoxyqueuosine(34) in tRNA + AH2 = queuosine(34) in tRNA + A + H2O [RHEA:32159]
